pentose phosphate pathway (oxidative branch) I

Organism: Oryza punctata
Source: OpunctataCyc enzyme list, placed on PMN pathways by enzyme name (computationally predicted pathway/genome database)

Identifier: OXIDATIVEPENT-PWY
Pathway class: Pentose Phosphate Pathways
Part of: pentose phosphate pathway
Linked pathways: D-ribulose 5-phosphate -> pentose phosphate pathway (non-oxidative branch); D-gluconate 6-phosphate -> Entner-Doudoroff shunt
Evidence in the reference record: experimental

Summary (from the reference record of this pathway):
General Information: The pentose phosphate pathway is an alternative way of oxidizing glucose. This oxidation is coupled with NADPH synthesis. The pathway has two primary reaction sequences: the pentose phosphate pathway (oxidative branch) I and the pentose phosphate pathway (non-oxidative branch). In the former (the branch represented here), β-D-glucose 6-phosphate is oxidized to D-ribulose 5-phosphate; this step is the source of reducing equivalents for biosynthesis reactions in the shape of NADPH. The subsequent non-oxidative portion represents a series of transaldolase and transketolase reactions, in which D-ribulose 5-phosphate is converted into β-D-fructofuranose 6-phosphate and D-glyceraldehyde 3-phosphate. As a result this pathway is a source of reducing power and is also important for the conversion of hexoses to pentoses. This pathway is usually understood to be cytosolic. However, it was shown in spinach that the complete set of pentose phosphate pathway enzymes could be found in the chloroplasts of leaf cells, whereas only enzymes covering the first two steps of the pathway could be found in the cytosol [PMID 12228497].

Reactions in order:
1. D-glucopyranose 6-phosphate + NADP+ => 6-phospho D-glucono-1,5-lactone + NADPH + H+ (EC 1.1.1.49; GLU6PDEHYDROG-RXN)
   enzyme: NADP+-dependent glucose-6-phosphate dehydrogenase, encoded by OPUNC02G20980, OPUNC03G14760, OPUNC03G20100, OPUNC04G14400, OPUNC07G10040
2. 6-phospho D-glucono-1,5-lactone + H2O => H+ + D-gluconate 6-phosphate (EC 3.1.1.31; 6PGLUCONOLACT-RXN)
   enzyme: 6-phosphogluconolactonase, encoded by OPUNC08G20710, OPUNC09G15550, OPUNC03G20300, OPUNC07G19990
3. D-gluconate 6-phosphate + NADP+ => D-ribulose 5-phosphate + CO2 + NADPH (EC 1.1.1.44; RXN-9952)
   enzyme: 6-phosphogluconate dehydrogenase, decarboxylating, encoded by OPUNC11G11530, OPUNC06G00690, OPUNC06G00760

Genes (12): OPUNC02G20980, OPUNC03G14760, OPUNC03G20100, OPUNC04G14400, OPUNC07G10040, OPUNC08G20710, OPUNC09G15550, OPUNC03G20300, OPUNC07G19990, OPUNC11G11530, OPUNC06G00690, OPUNC06G00760
